Organism: Bifidobacterium olomucense. Proteins placed by automatic annotation (unreviewed entries).

Sub-pathway: L-valine from pyruvate
Step 1 of 4: acetolactate synthase (EC 2.2.1.6). Genes: G1C97_1910 (A0A7Y0EYY0), G1C97_1909 (A0A7Y0F0V4)
  2 pyruvate + H(+) = (2S)-2-acetolactate + CO2 [RHEA:25249]
Step 2 of 4: ketol-acid reductoisomerase (NADP(+)) (EC 1.1.1.86); ketol-acid reductoisomerase [NAD(P)(+)] (EC 1.1.1.383). Genes: ilvC (G1C97_1561, A0A7Y0EY83), ilvC (G1C97_1559, A0A7Y0EYB7)
  (2R)-2,3-dihydroxy-3-methylbutanoate + NADP(+) = (2S)-2-acetolactate + NADPH + H(+) [RHEA:22068]
  (2R,3R)-2,3-dihydroxy-3-methylpentanoate + NADP(+) = (S)-2-ethyl-2-hydroxy-3-oxobutanoate + NADPH + H(+) [RHEA:13493]
Step 3 of 4: dihydroxy-acid dehydratase (EC 4.2.1.9). Genes: ilvD (G1C97_0333, A0A7Y0HWY1)
  (2R)-2,3-dihydroxy-3-methylbutanoate = 3-methyl-2-oxobutanoate + H2O [RHEA:24809]
  (2R,3R)-2,3-dihydroxy-3-methylpentanoate = (S)-3-methyl-2-oxopentanoate + H2O [RHEA:27694]
Step 4 of 4: branched-chain-amino-acid transaminase (EC 2.6.1.42). Genes: G1C97_1122 (A0A7Y0EY07)
  L-isoleucine + 2-oxoglutarate = (S)-3-methyl-2-oxopentanoate + L-glutamate [RHEA:24801]
  L-leucine + 2-oxoglutarate = 4-methyl-2-oxopentanoate + L-glutamate [RHEA:18321]
  L-valine + 2-oxoglutarate = 3-methyl-2-oxobutanoate + L-glutamate [RHEA:24813]

Pathway: L-valine biosynthesis (amino-acid biosynthesis) in Bifidobacterium olomucense.
